MapMan bin: RNA processing > pre-mRNA splicing > U1/U2/U4/U5-associated Sm accessory ribonucleoprotein complex > component Sm-D3
Species: Brachypodium distachyon
Database: MapMan bin assignment (PLAZA 5.0)
Identifier: 16.2.2.4
Parent bin: RNA processing > pre-mRNA splicing > U1/U2/U4/U5-associated Sm accessory ribonucleoprotein complex

Genes assigned to this bin (2):
- Bradi1g68516
- LOC100821324 (small nuclear ribonucleoprotein SmD3b)
